Organism: Citrus clementina
Source: MapMan bin assignment (PLAZA 5.0)

Genes assigned to this bin (1):
- LOC18043040 (dynamin-like protein ARC5)

MapMan bin: Cell cycle organisation > organelle division > plastid division > dynamin-like protein (ARC5)
Identifier: 13.6.1.3
Parent bin: Cell cycle organisation > organelle division > plastid division
